Organism: Bos taurus

Function
Mitochondrial membrane ATP synthase (F(1)F(0) ATP synthase or Complex V) produces ATP from ADP in the presence of a proton gradient across the membrane which is generated by electron transport complexes of the respiratory chain. F-type ATPases consist of two structural domains, F(1) - containing the extramembraneous catalytic core and F(0) - containing the membrane proton channel, linked together by a central stalk and a peripheral stalk. During catalysis, ATP synthesis in the catalytic domain of F(1) is coupled via a rotary mechanism of the central stalk subunits to proton translocation. Part of the complex F(0) domain. A homomeric c-ring of probably 10 subunits is part of the complex rotary element.

Enzyme or complex: ATP synthase lipid-binding protein, mitochondrial (ATP synthase F(0) complex subunit C2, mitochondrial, ATP5MC2, UniProt Q54A29)